# AA8G00136 targets

Organism: Aethionema arabicum
Source: PlantRegMap
Method: promoter motif matches that lie in conserved elements or pass the FunTFBS conservation filter

Targets with a functional binding site (FunTFBS) (28):
AA40G00043, AA61G00263, AA14G00067, AA33G00334, AA31G00559, AA53G00663, AA39G00202, AA12G00043, AA87G00101, AA118G00066, AA546G00003, AA10G00102, AA31G00707, AA44G00498, AA26G00221, AA89G00012, AA87G00213, AA65G00151, AA32G00324, AA803G00001, AA19G00312, AA39G00108, AA29G00173, AA57G00376, AA47G00039,
AA31G00646, AA6G00043, AA26G00582

Targets with a motif in a conserved element (279):
AA102G00244, AA54G00024, AA6G00019, AA641G00001, AA57G00184, AA57G00043, AA85G00007, AA6G00266, AA53G01178, AA19G00162, AA56G00025, AA31G00039, AA31G00101, AA31G00651, AA19G00217, AA15G00017, AA26G00242, AA44G00303, AA54G00340, AA32G01135, AA2G00141, AA35G00027, AA53G00033, AA22G00103, AA123G00056,
AA87G00254, AA10G00057, AA30G00290, AA44G00732, AA18G00216, AA5G00202, AA39G00520, AA32G00789, AA44G00580, AA44G00171, AA13G00043, AA837G00001, AA32G00263, AA32G00441, AA31G00611, AA61G00097, AA31G00271, AA32G01216, AA719G00001, AA75G00046, AA44G00403, AA98G00003, AA53G00982, AA105G00007, AA17G00145,
AA53G00227, AA8G00030, AA10G00013, AA191G00003, AA10G00397, AA65G00032, AA114G00020, AA30G00303, AA54G00021, AA35G00038, AA31G00146, AA40G00193, AA21G00367, AA31G00088, AA65G00313, AA53G00737, AA44G00686, AA1026G00001, AA53G01125, AA44G00504, AA53G00925, AA26G00441, AA21G00226, AA99G00012, AA19G00076,
AA15G00034, AA53G01177, AA53G00234, AA3G00222, AA46G00104, AA60G00258, AA6G00271, AA12G00141, AA53G00980, AA26G00219, AA44G00486, AA4G00083, AA21G00536, AA54G00151, AA44G00536, AA57G00280, AA31G00666, AA5G00138, AA61G00135, AA10G00176, AA29G00149, AA32G01050, AA53G00981, AA26G00290, AA21G00327,
AA61G00186, AA8G00049, AA4G00329, AA14G00043, AA32G00017, AA57G00145, AA166G00013, AA37G00040, AA60G00284, AA57G00160, AA1G00037, AA39G00123, AA26G00377, AA65G00048, AA55G00023, AA29G00150, AA26G00695, AA26G00060, AA11G00013, AA44G00340, AA30G00112, AA26G00395, AA46G00064, AA15G00264, AA19G00140,
AA29G00319, AA8G00181, AA32G01177, AA53G01243, AA5G00009, AA54G00018, AA3G00251, AA53G00738, AA32G00457, AA56G00051, AA54G00161, AA723G00001, AA1G00042, AA102G00314, AA102G00164, AA43G00017, AA25G00002, AA23G00012, AA135G00007, AA30G00133, AA54G00309, AA40G00633, AA102G00288, AA19G00318, AA63G00001,
AA5G00185, AA10G00053, AA53G00387, AA4G00044, AA87G00382, AA41G00021, AA44G00602, AA4G00030, AA25G00144, AA38G00105, AA39G00584, AA8G00177, AA31G00572, AA12G00057, AA65G00047, AA32G00078, AA118G00044, AA87G00210, AA61G00437, AA32G00792, AA13G00019, AA40G00664, AA26G00061, AA31G00375, AA14G00007,
AA53G00983, AA102G00032, AA61G00187, AA32G00476, AA40G00668, AA112G00002, AA39G00394, AA771G00001, AA43G00124, AA93G00216, AA26G00066, AA32G00244, AA74G00030, AA26G00117, AA53G01248, AA53G00973, AA26G00347, AA93G00200, AA3G00068, AA32G00586, AA32G00791, AA53G00979, AA13G00032, AA44G00254, AA10G00454,
AA7G00084, AA26G00784, AA24G00001, AA38G00023, AA57G00153, AA797G00002, AA30G00111, AA23G00085, AA53G00976, AA104G00005, AA32G00347, AA14G00100, AA53G00918, AA209G00005, AA53G00974, AA44G00535, AA123G00050, AA60G00257, AA53G00972, AA102G00065, AA56G00014, AA6G00144, AA61G00270, AA53G00413, AA3G00218,
AA9G00099, AA40G00665, AA93G00156, AA31G00865, AA23G00021, AA36G00051, AA468G00004, AA29G00223, AA16G00024, AA53G01036, AA33G00144, AA65G00367, AA81G00009, AA33G00040, AA53G00448, AA19G00281, AA39G00241, AA33G00109, AA40G00630, AA3G00171, AA39G00261, AA10G00396, AA26G00241, AA16G00101, AA11G00052,
AA57G00188, AA53G01176, AA32G00851, AA303G00007, AA103G00008, AA26G00026, AA60G00279, AA4G00063, AA2G00204, AA53G00978, AA47G00004, AA26G00499, AA40G00288, AA32G00249, AA25G00155, AA40G00327, AA21G00264, AA7G00049, AA42G00034, AA18G00027, AA12G00212, AA53G00977, AA46G00105, AA96G00076, AA39G00403,
AA15G00018, AA31G00753, AA53G00975, AA61G00549
